Clusters of the STRING functional association network
Organism: Brachypodium distachyon

Mostly uncharacterized, incl. Chloroplast relocation, and Plant non-specific lipid-transfer protein/Par allergen: LOC112272436, LOC100828274, A0A0Q3GI63, LOC100828352, LOC112271806, LOC100844080, LOC100825179, A0A2K2CWB7, A0A2K2D0I9, LOC100823333, I1GNY5_BRADI, I1GW59_BRADI, I1H9I6_BRADI, I1HCB7_BRADI, I1HDC0_BRADI, I1HGS9_BRADI, I1HLB1_BRADI, I1HLF4_BRADI, I1HSX1_BRADI, I1HUQ3_BRADI, I1I191_BRADI, I1I303_BRADI, I1IFD1_BRADI, I1IYT2_BRADI, I1J1B3_BRADI
Mostly uncharacterized, incl. Abscisic acid homeostasis, and Late embryogenesis abundant protein At5g17165-like: LOC112272436, LOC100828274, A0A2K2CWB7, A0A2K2D0I9, I1GNY5_BRADI, I1GW59_BRADI, I1H9I6_BRADI, I1HCB7_BRADI, I1HLB1_BRADI, I1HSX1_BRADI, I1IFD1_BRADI, I1IYT2_BRADI, I1J1B3_BRADI
Mixed, incl. Abscisic acid homeostasis, and Protein FERTILITY RESTORER RF2-like: LOC112272436, A0A2K2CWB7, A0A2K2D0I9, I1GNY5_BRADI, I1GW59_BRADI, I1IYT2_BRADI
Mixed, incl. Endonucleolytic cleavage in 5-ETS of tricistronic rRNA transcript (SSU-rRNA, 5.8S rRNA, LSU-rRNA), and DDX47/Rrp3, DEAD-box helicase domain: LOC100839716, LOC100841141, LOC100836046, A0A0Q3JX90, LOC100835502, LOC100844200, A0A2K2DK09, A0A2K2DSH3, I1GRG1_BRADI, I1GRJ2_BRADI, I1GS00_BRADI, I1GTT2_BRADI, I1GTY5_BRADI, I1HLY0_BRADI, I1HMZ1_BRADI, I1IDG2_BRADI, I1IS07_BRADI, I1J1N7_BRADI
Mixed, incl. ABT1/Esf2, and DDX47/Rrp3, DEAD-box helicase domain: LOC100841141, A0A0Q3JX90, A0A2K2DK09, A0A2K2DSH3, I1GRG1_BRADI, I1GRJ2_BRADI, I1GS00_BRADI, I1GTT2_BRADI, I1GTY5_BRADI, I1HLY0_BRADI, I1IS07_BRADI
Mixed, incl. Late embryogenesis abundant protein At5g17165-like, and Plant non-specific lipid-transfer protein/Par allergen: I1HCB7_BRADI, I1HLB1_BRADI, I1HSX1_BRADI, I1IFD1_BRADI, I1J1B3_BRADI
Mixed, incl. Protein glutamine dumper, and Chloroplast accumulation movement: A0A0Q3GI63, LOC100828352, LOC112271806, LOC100844080, LOC100825179, LOC100823333, I1HDC0_BRADI, I1HLF4_BRADI, I1HUQ3_BRADI, I1I303_BRADI
Mixed, incl. Protein glutamine dumper, and Domain of unknown function (DUF569): A0A0Q3GI63, LOC112271806, LOC100844080, LOC100823333, I1I303_BRADI
Mixed, incl. Chloroplast accumulation movement, and Plant non-specific lipid-transfer protein/Par allergen: LOC100828352, LOC100825179, I1HDC0_BRADI, I1HLF4_BRADI, I1HUQ3_BRADI
Mixed, incl. ABT1/Esf2, and NUC153 domain: A0A0Q3JX90, I1GRG1_BRADI, I1GTT2_BRADI, I1GTY5_BRADI, I1HLY0_BRADI, I1IS07_BRADI
Mixed, incl. Cytochrome b6f complex assembly, and NFD6/NOXY2-like: LOC100841580, LOC104582947, A0A2K2DE89, I1H1K2_BRADI, I1I7T4_BRADI, I1IC93_BRADI, I1IVY0_BRADI
Mixed, incl. PADRE domain, and CRIB domain-containing protein RIC2/4: A0A0Q3EAZ3, A0A0Q3HDK0, LOC100835122, LOC100834033, A0A0Q3IRP6, LOC100824765, LOC104583392, A0A0Q3NSS4, LOC100836180, LOC100833226, C3SA51_BRADI, I1GKX3_BRADI, I1GMW3_BRADI, I1GZ72_BRADI, I1HB71_BRADI, I1HB72_BRADI, I1HB73_BRADI, I1HHF7_BRADI, I1HIB7_BRADI, I1HKL6_BRADI, I1HLQ1_BRADI, I1HM14_BRADI, I1HMJ2_BRADI, I1HTN7_BRADI, I1HVA0_BRADI, I1HVA5_BRADI, I1HY89_BRADI, I1I782_BRADI, I1I9W5_BRADI, I1IAR2_BRADI, I1IF42_BRADI, I1ILR6_BRADI, I1ISM4_BRADI, I1J130_BRADI, I1J1I8_BRADI, I1J3S4_BRADI
Mixed, incl. PADRE domain, and Abscisic acid homeostasis: A0A0Q3EAZ3, LOC100835122, LOC100834033, A0A0Q3IRP6, LOC104583392, A0A0Q3NSS4, LOC100836180, LOC100833226, I1GKX3_BRADI, I1GMW3_BRADI, I1HB71_BRADI, I1HB72_BRADI, I1HHF7_BRADI, I1HIB7_BRADI, I1HLQ1_BRADI, I1HMJ2_BRADI, I1HVA0_BRADI, I1HVA5_BRADI, I1HY89_BRADI, I1I782_BRADI, I1ISM4_BRADI, I1J1I8_BRADI, I1J3S4_BRADI
Mixed, incl. PADRE domain, and Abscisic acid homeostasis: A0A0Q3EAZ3, LOC100835122, A0A0Q3NSS4, LOC100836180, LOC100833226, I1GKX3_BRADI, I1GMW3_BRADI, I1HB72_BRADI, I1HHF7_BRADI, I1HLQ1_BRADI, I1HMJ2_BRADI, I1HVA0_BRADI, I1HVA5_BRADI, I1I782_BRADI, I1ISM4_BRADI, I1J1I8_BRADI, I1J3S4_BRADI
Mostly uncharacterized, incl. Abscisic acid homeostasis, and IRK-interacting protein-like: LOC100835122, A0A0Q3NSS4, LOC100836180, LOC100833226, I1GKX3_BRADI, I1GMW3_BRADI, I1HB72_BRADI, I1HHF7_BRADI, I1HMJ2_BRADI, I1HVA5_BRADI, I1I782_BRADI, I1ISM4_BRADI
Mixed, incl. Abscisic acid homeostasis, and IRK-interacting protein-like: LOC100835122, A0A0Q3NSS4, LOC100836180, I1HB72_BRADI, I1I782_BRADI, I1ISM4_BRADI
Mixed, incl. CRIB domain-containing protein RIC2/4, and Interactor of constitutive active ROPs: LOC100833226, I1GKX3_BRADI, I1GMW3_BRADI, I1HHF7_BRADI, I1HMJ2_BRADI, I1HVA5_BRADI
Mixed, incl. Regulation of spindle organization, and PADRE domain: A0A0Q3EAZ3, I1HLQ1_BRADI, I1HVA0_BRADI, I1J1I8_BRADI, I1J3S4_BRADI
Mostly uncharacterized, incl. CRIB domain-containing protein RIC2/4, and Pla a 1-like: A0A0Q3HDK0, LOC100824765, C3SA51_BRADI, I1GZ72_BRADI, I1HB73_BRADI, I1HKL6_BRADI, I1HM14_BRADI, I1HTN7_BRADI, I1I9W5_BRADI, I1IAR2_BRADI, I1IF42_BRADI, I1ILR6_BRADI, I1J130_BRADI
Mixed, incl. CRIB domain-containing protein RIC2/4, and Pla a 1-like: LOC100824765, C3SA51_BRADI, I1GZ72_BRADI, I1HKL6_BRADI, I1HTN7_BRADI, I1ILR6_BRADI, I1J130_BRADI
Mixed, incl. BURP domain, and External side of plasma membrane: LOC100844800, LOC104583100, A0A2K2CQW1, A0A2K2DA11, I1GKQ3_BRADI, I1H9X2_BRADI, I1HTW3_BRADI, I1HUK6_BRADI, I1HYL3_BRADI, I1I580_BRADI, I1I5I7_BRADI, I1I6Q5_BRADI, I1I8B7_BRADI, I1IH72_BRADI
Mixed, incl. External side of plasma membrane, and Transport of virus in multicellular host: LOC100844800, A0A2K2CQW1, A0A2K2DA11, I1H9X2_BRADI, I1HUK6_BRADI
Mixed, incl. Non-specific lipid-transfer protein type 2, and Protein of unknown function DUF1639: LOC104583100, I1GKQ3_BRADI, I1HTW3_BRADI, I1HYL3_BRADI, I1I580_BRADI, I1I6Q5_BRADI, I1IH72_BRADI
Mixed, incl. Plant protein of unknown function, and PADRE domain: LOC104583542, LOC100842907, A0A0Q3HD49, LOC100827080, LOC104583695, LOC100837149, LOC100837170, LOC100843761, A0A0Q3KAC5, LOC104581537, LOC100835085, LOC100842676, A0A0Q3PZA9, LOC112269830, A0A2K2CIY6, A0A2K2CIZ1, LOC104584054, A0A2K2CZF3, LOC100831145, LOC100841417, LOC112269887, A0A2K2DSQ6, I1GLX6_BRADI, I1GWH5_BRADI, I1GYA8_BRADI, I1H0M7_BRADI, I1H0R8_BRADI, I1H380_BRADI, I1HYZ6_BRADI, I1I5D9_BRADI, I1IH06_BRADI, I1IK11_BRADI, I1IKW7_BRADI, I1ILB9_BRADI, I1IQY9_BRADI, I1IRC3_BRADI, I1IW47_BRADI, I1J336_BRADI
Mixed, incl. Plant protein of unknown function, and Hydrophobic seed protein domain: LOC100842907, LOC100827080, LOC104583695, LOC100837149, LOC100837170, LOC100843761, A0A0Q3KAC5, LOC104581537, LOC100835085, A0A0Q3PZA9, A0A2K2CIY6, A0A2K2CIZ1, LOC100841417, LOC112269887, A0A2K2DSQ6, I1GYA8_BRADI, I1H0M7_BRADI, I1H0R8_BRADI, I1H380_BRADI, I1HYZ6_BRADI, I1I5D9_BRADI, I1IH06_BRADI, I1ILB9_BRADI, I1IQY9_BRADI, I1IRC3_BRADI, I1IW47_BRADI, I1J336_BRADI
Mixed, incl. Plant protein of unknown function, and Anaerobic respiration: LOC100842907, LOC100827080, LOC104583695, LOC100837170, LOC100843761, A0A0Q3KAC5, LOC104581537, A0A0Q3PZA9, A0A2K2CIZ1, LOC100841417, LOC112269887, A0A2K2DSQ6, I1GYA8_BRADI, I1H0R8_BRADI, I1H380_BRADI, I1HYZ6_BRADI, I1IH06_BRADI, I1ILB9_BRADI, I1IQY9_BRADI, I1IRC3_BRADI, I1IW47_BRADI, I1J336_BRADI
Mostly uncharacterized, incl. Anaerobic respiration, and DC1: LOC100827080, LOC104583695, LOC100837170, LOC100843761, A0A0Q3KAC5, LOC104581537, A0A0Q3PZA9, A0A2K2CIZ1, LOC100841417, A0A2K2DSQ6, I1GYA8_BRADI, I1H0R8_BRADI, I1ILB9_BRADI, I1IQY9_BRADI, I1IRC3_BRADI, I1IW47_BRADI, I1J336_BRADI
Mixed, incl. Anaerobic respiration, and DC1: LOC100827080, LOC104583695, LOC104581537, A0A2K2CIZ1, A0A2K2DSQ6, I1GYA8_BRADI, I1H0R8_BRADI, I1IRC3_BRADI, I1IW47_BRADI, I1J336_BRADI
Mixed, incl. DC1, and Protein of unknown function DUF3511: LOC104581537, A0A2K2CIZ1, A0A2K2DSQ6, I1GYA8_BRADI, I1H0R8_BRADI
Mixed, incl. Protein NDR1-like, and Protein of unknown function DUF761, plant: LOC100842907, LOC112269887, I1H380_BRADI, I1HYZ6_BRADI, I1IH06_BRADI
Mixed, incl. LURP-one-related, and Hydrophobic seed protein domain: LOC100837149, LOC100835085, A0A2K2CIY6, I1H0M7_BRADI, I1I5D9_BRADI
Mixed, incl. Endonucleolytic cleavage in 5-ETS of tricistronic rRNA transcript (SSU-rRNA, 5.8S rRNA, LSU-rRNA), and Domain of unknown function DUF4217: LOC100839716, LOC100836046, LOC100835502, LOC100844200, I1HMZ1_BRADI, I1IDG2_BRADI, I1J1N7_BRADI
Mostly uncharacterized, incl. Transmembrane protein At4g13530-like, and Heavy metal-associated isoprenylated plant protein 4/7/8/17/18/19: LOC104583542, A0A0Q3HD49, LOC100842676, LOC112269830, LOC104584054, A0A2K2CZF3, LOC100831145, I1GLX6_BRADI, I1GWH5_BRADI, I1IK11_BRADI, I1IKW7_BRADI
Mixed, incl. Transmembrane protein At4g13530-like, and Probable lipid transfer: A0A0Q3HD49, LOC104584054, LOC100831145, I1GLX6_BRADI, I1IKW7_BRADI
Mostly uncharacterized, incl. Casparian strip membrane protein, and Heavy metal binding protein HIPP-like: A0A0Q3E8I0, A0A0Q3EEZ2, A0A0Q3EVE0, LOC100829751, A0A0Q3FUJ3, A0A0Q3FZY9, A0A0Q3GW15, LOC100829325, LOC104583735, A0A0Q3JPJ8, A0A2K2CFJ4, A0A2K2DB32, I1GM02_BRADI, I1GSW5_BRADI, I1H6W9_BRADI, I1H8C6_BRADI, I1HBX4_BRADI, I1HEM5_BRADI, I1HJD6_BRADI, I1HQ63_BRADI, I1HR13_BRADI, I1HRS3_BRADI, I1HXC8_BRADI, I1HZL8_BRADI, I1ICK0_BRADI, I1IRI7_BRADI, I1ISN3_BRADI, I1ITY8_BRADI, I1ITZ2_BRADI, I1IUZ6_BRADI, I1IYR4_BRADI, I1J0S0_BRADI, LOC100836776, LOC100842918
Mostly uncharacterized, incl. Heavy metal binding protein HIPP-like, and Casparian strip membrane protein: A0A0Q3E8I0, LOC100829751, A0A0Q3FUJ3, A0A0Q3FZY9, LOC100829325, LOC104583735, A0A0Q3JPJ8, A0A2K2CFJ4, I1GM02_BRADI, I1GSW5_BRADI, I1H6W9_BRADI, I1H8C6_BRADI, I1HBX4_BRADI, I1HEM5_BRADI, I1HR13_BRADI, I1HRS3_BRADI, I1HXC8_BRADI, I1HZL8_BRADI, I1ICK0_BRADI, I1IRI7_BRADI, I1ISN3_BRADI, I1ITY8_BRADI, I1ITZ2_BRADI, I1IUZ6_BRADI, LOC100842918
Mixed, incl. Heavy metal binding protein HIPP-like, and Casparian strip membrane protein: A0A0Q3E8I0, LOC100829751, A0A0Q3FZY9, LOC104583735, A0A0Q3JPJ8, A0A2K2CFJ4, I1GM02_BRADI, I1GSW5_BRADI, I1H8C6_BRADI, I1HBX4_BRADI, I1HEM5_BRADI, I1HR13_BRADI, I1HRS3_BRADI, I1HXC8_BRADI, I1HZL8_BRADI, I1ICK0_BRADI, I1IRI7_BRADI, I1ITY8_BRADI, I1IUZ6_BRADI, LOC100842918
Mixed, incl. Heavy metal binding protein HIPP-like, and Casparian strip membrane protein: A0A0Q3E8I0, LOC100829751, A0A0Q3FZY9, A0A0Q3JPJ8, A0A2K2CFJ4, I1GM02_BRADI, I1H8C6_BRADI, I1HEM5_BRADI, I1HR13_BRADI, I1HRS3_BRADI, I1HXC8_BRADI, I1HZL8_BRADI, I1IRI7_BRADI, I1ITY8_BRADI, LOC100842918
Mixed, incl. Protein DMP, and Heavy metal binding protein HIPP-like: A0A0Q3FZY9, A0A2K2CFJ4, I1H8C6_BRADI, I1HEM5_BRADI, I1HR13_BRADI, I1ITY8_BRADI
Mixed, incl. Cadmium ion homeostasis, and Exine: LOC100829751, A0A0Q3JPJ8, I1HRS3_BRADI, I1HXC8_BRADI, I1HZL8_BRADI
